Aminoacyl-tRNA biosynthesis - Mycolicibacterium rufum
KEGG pathway mrf00970
Organism: Mycolicibacterium rufum (Prokaryotes > Bacteria > Actinomycetota > Mycolicibacterium)
Genes are placed on KEGG's reference pathway by orthology. The organism may not use every step.
Class: Genetic Information Processing > Translation

Reactions
- L-Tyrosine => L-Tyrosyl-tRNA(Tyr). ATP + L-Tyrosine + tRNA(Tyr) <=> AMP + Diphosphate + L-Tyrosyl-tRNA(Tyr) (R02918, EC 6.1.1.1). Catalysed by tyrosyl-tRNA synthetase: tyrS (MJO55_13385).
- L-Alanine => L-Alanyl-tRNA. ATP + L-Alanine + tRNA(Ala) <=> AMP + Diphosphate + L-Alanyl-tRNA (R03038, EC 6.1.1.7). Catalysed by alanyl-tRNA synthetase: alaS (MJO55_11915).
- L-Arginine => L-Arginyl-tRNA(Arg). ATP + L-Arginine + tRNA(Arg) <=> AMP + Diphosphate + L-Arginyl-tRNA(Arg) (R03646, EC 6.1.1.19). Catalysed by arginyl-tRNA synthetase: argS (MJO55_19720).
- L-Asparaginyl-tRNA(Asn) => L-Aspartyl-tRNA(Asn). L-Asparaginyl-tRNA(Asn) + L-Glutamate + Orthophosphate + ADP <=> L-Aspartyl-tRNA(Asn) + L-Glutamine + ATP + H2O (R04212, EC 6.3.5.6). Catalysed by aspartyl-tRNA(Asn)/glutamyl-tRNA(Gln) amidotransferase subunit A: gatA (MJO55_09515); aspartyl-tRNA(Asn)/glutamyl-tRNA(Gln) amidotransferase subunit B: gatB (MJO55_09525); aspartyl-tRNA(Asn)/glutamyl-tRNA(Gln) amidotransferase subunit C: gatC (MJO55_09510).
- L-Cysteine => L-Cysteinyl-tRNA(Cys). ATP + L-Cysteine + tRNA(Cys) <=> AMP + Diphosphate + L-Cysteinyl-tRNA(Cys) (R03650, EC 6.1.1.16). Catalysed by cysteinyl-tRNA synthetase: cysS (MJO55_24265).
- Glutaminyl-tRNA => L-Glutamyl-tRNA(Gln). Glutaminyl-tRNA + L-Glutamate + Orthophosphate + ADP <=> L-Glutamyl-tRNA(Gln) + L-Glutamine + ATP + H2O (R03905, EC 6.3.5.7). Catalysed by aspartyl-tRNA(Asn)/glutamyl-tRNA(Gln) amidotransferase subunit A: gatA; aspartyl-tRNA(Asn)/glutamyl-tRNA(Gln) amidotransferase subunit B: gatB; aspartyl-tRNA(Asn)/glutamyl-tRNA(Gln) amidotransferase subunit C: gatC.
- Glycine => Glycyl-tRNA(Gly). ATP + Glycine + tRNA(Gly) <=> AMP + Diphosphate + Glycyl-tRNA(Gly) (R03654, EC 6.1.1.14). Catalysed by glycyl-tRNA synthetase: MJO55_17325.
- L-Histidine => L-Histidyl-tRNA(His). ATP + L-Histidine + tRNA(His) <=> AMP + Diphosphate + L-Histidyl-tRNA(His) (R03655, EC 6.1.1.21). Catalysed by histidyl-tRNA synthetase: hisS (MJO55_11640).
- L-Isoleucine => L-Isoleucyl-tRNA(Ile). ATP + L-Isoleucine + tRNA(Ile) <=> AMP + Diphosphate + L-Isoleucyl-tRNA(Ile) (R03656, EC 6.1.1.5). Catalysed by isoleucyl-tRNA synthetase: ileS (MJO55_12560).
- L-Leucine => L-Leucyl-tRNA. ATP + L-Leucine + tRNA(Leu) <=> AMP + Diphosphate + L-Leucyl-tRNA (R03657, EC 6.1.1.4). Catalysed by leucyl-tRNA synthetase: leuS (MJO55_27645).
- L-Lysine => L-Lysyl-tRNA. ATP + L-Lysine + tRNA(Lys) <=> AMP + Diphosphate + L-Lysyl-tRNA (R03658, EC 6.1.1.6). Catalysed by lysyl-tRNA synthetase, class II: lysS (MJO55_24495), lysX (MJO55_13205).
- L-Methionine => L-Methionyl-tRNA. ATP + L-Methionine + tRNA(Met) <=> AMP + Diphosphate + L-Methionyl-tRNA (R03659, EC 6.1.1.10). Catalysed by methionyl-tRNA synthetase: metG (MJO55_21920).
- L-Methionyl-tRNA + 10-Formyltetrahydrofolate <=> Tetrahydrofolate + N-Formylmethionyl-tRNA (R03940, EC 2.1.2.9). Catalysed by methionyl-tRNA formyltransferase: fmt (MJO55_12135).
- L-Phenylalanine => L-Phenylalanyl-tRNA(Phe). ATP + L-Phenylalanine + tRNA(Phe) <=> AMP + Diphosphate + L-Phenylalanyl-tRNA(Phe) (R03660, EC 6.1.1.20). Catalysed by phenylalanyl-tRNA synthetase alpha chain: pheS (MJO55_13275); phenylalanyl-tRNA synthetase beta chain: pheT (MJO55_13280).
- L-Proline => L-Prolyl-tRNA(Pro). ATP + L-Proline + tRNA(Pro) <=> AMP + Diphosphate + L-Prolyl-tRNA(Pro) (R03661, EC 6.1.1.15). Catalysed by prolyl-tRNA synthetase: MJO55_10390.
- L-Serine => L-Seryl-tRNA(Ser). ATP + L-Serine + tRNA(Ser) <=> AMP + Diphosphate + L-Seryl-tRNA(Ser) (R03662, EC 6.1.1.11). Catalysed by seryl-tRNA synthetase: serS (MJO55_26040).
- L-Threonine => L-Threonyl-tRNA(Thr). ATP + L-Threonine + tRNA(Thr) <=> AMP + Diphosphate + L-Threonyl-tRNA(Thr) (R03663, EC 6.1.1.3). Catalysed by threonyl-tRNA synthetase: thrS (MJO55_11465).
- L-Tryptophan => L-Tryptophanyl-tRNA(Trp). ATP + L-Tryptophan + tRNA(Trp) <=> AMP + Diphosphate + L-Tryptophanyl-tRNA(Trp) (R03664, EC 6.1.1.2). Catalysed by tryptophanyl-tRNA synthetase: trpS (MJO55_06440).
- L-Valine => L-Valyl-tRNA(Val). ATP + L-Valine + tRNA(Val) <=> AMP + Diphosphate + L-Valyl-tRNA(Val) (R03665, EC 6.1.1.9). Catalysed by valyl-tRNA synthetase: MJO55_17990.
- L-Aspartate => L-Aspartyl-tRNA(Asp). tRNA(Asp) + L-Aspartate + ATP <=> L-Aspartyl-tRNA(Asp) + Diphosphate + AMP (R05577, EC 6.1.1.12). Catalysed by aspartyl-tRNA synthetase: aspS (MJO55_11740).
- L-Glutamate => L-Glutamyl-tRNA(Glu). tRNA(Glu) + L-Glutamate + ATP <=> L-Glutamyl-tRNA(Glu) + Diphosphate + AMP (R05578, EC 6.1.1.17). Catalysed by glutamyl-tRNA synthetase: gluQRS (MJO55_25415), gltX (MJO55_09610).
- L-Serine => L-Seryl-tRNA(Sec). ATP + L-Serine + tRNA(Sec) <=> AMP + Diphosphate + L-Seryl-tRNA(Sec) (R08218, EC 6.1.1.11). Catalysed by seryl-tRNA synthetase: serS.
- L-Seryl-tRNA(Sec) => L-Selenocysteinyl-tRNA(Sec). L-Seryl-tRNA(Sec) + Selenophosphoric acid <=> L-Selenocysteinyl-tRNA(Sec) + Orthophosphate (R08219, EC 2.9.1.1). Catalysed by L-seryl-tRNA(Ser) seleniumtransferase: selA (MJO55_04650).

Other genes on the map
- MJO55_22015: tRNA-Ala [K14218]
- MJO55_00050: tRNA-Ala [K14218]
- MJO55_08860: tRNA-Ala [K14218]
- MJO55_25760: tRNA-Arg [K14219]
- MJO55_19725: tRNA-Arg [K14219]
- MJO55_22445: tRNA-Arg [K14219]
- MJO55_18375: tRNA-Arg [K14219]
- MJO55_17280: tRNA-Asn [K14220]
- MJO55_23120: tRNA-Asp [K14221]
- MJO55_13115: tRNA-Cys [K14222]
- MJO55_11280: tRNA-Cys [K14222]
- MJO55_09615: tRNA-Gln [K14223]
- MJO55_21790: tRNA-Gln [K14223]
- MJO55_23125: tRNA-Glu [K14224]
- MJO55_09620: tRNA-Glu [K14224]
- MJO55_02050: tRNA-Gly [K14225]
- MJO55_18220: tRNA-Gly [K14225]
- MJO55_11285: tRNA-Gly [K14225]
- MJO55_18550: tRNA-His [K14226]
- MJO55_00045: tRNA-Ile [K14227]
- MJO55_21625: tRNA-Leu [K14228]
- MJO55_16020: tRNA-Leu [K14228]
- MJO55_12970: tRNA-Leu [K14228]
- MJO55_00130: tRNA-Leu [K14228]
- MJO55_19420: tRNA-Leu [K14228]
- MJO55_18565: tRNA-Lys [K14229]
- MJO55_23130: tRNA-Lys [K14229]
- MJO55_07955: tRNA-Met [K14230]
- MJO55_04975: tRNA-Met [K14230]
- MJO55_17220: tRNA-Ile [K14230]
- MJO55_23115: tRNA-Phe [K14231]
- MJO55_13510: tRNA-Pro [K14232]
- MJO55_24845: tRNA-Pro [K14232]
- MJO55_18215: tRNA-Pro [K14232]
- MJO55_25550: tRNA-Ser [K14233]
- MJO55_25765: tRNA-Ser [K14233]
- MJO55_25235: tRNA-Ser [K14233]
- MJO55_25800: tRNA-Ser [K14233]
- MJO55_24660: tRNA-Thr [K14234]
- MJO55_04970: tRNA-Thr [K14234]
- MJO55_23585: tRNA-Thr [K14234]
- MJO55_05000: tRNA-Trp [K14235]
- MJO55_03975: tRNA-Tyr [K14236]
- MJO55_11295: tRNA-Val [K14237]
- MJO55_11275: tRNA-Val [K14237]
- MJO55_16860: tRNA-Val [K14237]
- MJO55_04645: tRNA-Sec [K14238]
